Inorganic Ion Transport and Metabolism in Aminiphilus circumscriptus DSM 16581
Subsystem of EMBL GEMs Aminiphilus circumscriptus DSM 16581, a genome-scale metabolic model of Aminiphilus circumscriptus DSM 16581. It holds 27 reactions and 10 genes.
The model file names no subsystems; reactions are grouped by the subsystem or pathway that their identifiers have in BiGG, VMH, KEGG or MetaCyc, so a group may be only a fragment of its pathway.

- Calcium [cytosol] + Sodium [periplasm] <-> Sodium [cytosol] + Calcium [periplasm]. Calcium / sodium antiporter (1:1), no gene assigned.
- Cadmium [periplasm] -> Cadmium [cytosol]. Cadmium (+2) transport in via permease (no H+), encoded by WP_026368515.1.
- H+ [cytosol] + 2 Chloride [periplasm] -> 2 Chloride [cytosol] + H+ [periplasm]. Chloride transport out via proton antiport (2:1) (periplasm), no gene assigned.
- Co2+ [periplasm] -> Co2+ [cytosol]. Cobalt transport in via permease (no H+), encoded by WP_026368515.1.
- Cu2+ [periplasm] -> Cu2+ [cytosol]. Copper transport in via permease (no H+), encoded by WP_026368515.1.
- Ethanesulfonate + Reduced FMN + O2 -> Acetaldehyde + FMN + H+ + H2O + Sulfite in the cytosol. FMNH2-dependent monooxygenase (ethanesulfonate), no gene assigned.
- ATP [cytosol] + H2O [cytosol] + Fe2+ [periplasm] -> ADP [cytosol] + Fe2+ [cytosol] + H+ [cytosol] + Phosphate [cytosol]. Iron (II) transport via ABC system (periplasm), encoded by WP_029166489.1.
- Fe2+ [periplasm] -> Fe2+ [cytosol]. Iron (+2) transport in via permease (no H+), encoded by WP_026368515.1.
- ATP [cytosol] + H2O [cytosol] + Fe-enterobactin [periplasm] -> ADP [cytosol] + Fe-enterobactin [cytosol] + H+ [cytosol] + Phosphate [cytosol]. Fe-enterobactin transport via ABC system (periplasm) (EC 3.6.3.34), no gene assigned.
- 2 Fe-enterobactin + Reduced FMN -> 2 Enterochelin + 2 Fe2+ + FMN + 2 H+ in the cytosol. Fe-enterobactin reduction (Fe(III)-unloading), no gene assigned.
- Enterochelin [periplasm] + H+ [periplasm] -> H+ [cytosol] + Enterochelin [extracellular space]. Enterochelin transport (secretion periplasm), no gene assigned.
- Hydrogen sulfide + 2 O2 -> 2 H+ + Sulfate in the cytosol. Hydrogen sulfide oxidation, no gene assigned.
- Magnesium [periplasm] -> Magnesium [cytosol]. Magnesium (+2) transport in via diffusion, no gene assigned.
- Mn2+ [periplasm] -> Mn2+ [cytosol]. Manganese transport in via permease (no H+), encoded by WP_026368515.1.
- ATP [cytosol] + H2O [cytosol] + Mn2+ [periplasm] -> ADP [cytosol] + H+ [cytosol] + Mn2+ [cytosol] + Phosphate [cytosol]. Manganese Mn2 transport via ABC system periplasm (EC 3.6.3.35), encoded by WP_026368184.1 and WP_026368185.1 and WP_034264456.1.
- Sodium [cytosol] + H+ [periplasm] -> H+ [cytosol] + Sodium [periplasm]. Sodium transport out via proton antiport (cytoplasm to periplasm), encoded by WP_026368328.1.
- Ammonium [periplasm] <-> Ammonium [cytosol]. Ammonia reversible transport (periplasm), spontaneous (no gene).
- Nitrite [cytosol] + Nitrate [periplasm] -> Nitrate [cytosol] + Nitrite [periplasm]. Nitrate transport in via nitrite antiport (periplasm), no gene assigned.
- ATP [cytosol] + H2O [cytosol] + Salmochelin-S4-Fe-III [periplasm] -> ADP [cytosol] + H+ [cytosol] + Phosphate [cytosol] + Salmochelin-S4-Fe-III [cytosol]. Salmochelin S4 Fe III transport via ABC system periplasm, no gene assigned.
- FADH2 + 2 Salmochelin-S4-Fe-III -> FAD + 2 Fe2+ + 2 H+ + 2 Salmochelin-S4 in the cytosol. Salmochelin S4 Fe III reduction Fe III unloading, no gene assigned.
- H+ [periplasm] + Salmochelin-S4 [periplasm] -> H+ [cytosol] + Salmochelin-S4 [extracellular space]. Salmochelin S4 transport secretion periplasm, no gene assigned.
- H+ [periplasm] + Sulfate [periplasm] -> H+ [cytosol] + Sulfate [cytosol]. Sulfate transport in via proton symport (periplasm to cytoplasm), no gene assigned.
- H+ [periplasm] + Potassium [periplasm] -> H+ [cytosol] + Potassium [cytosol]. Potassium transport in via proton symport (periplasm), encoded by WP_029165381.1 or (WP_029165380.1 and WP_029165381.1).
- Potassium [cytosol] + H+ [periplasm] -> H+ [cytosol] + Potassium [periplasm]. Potassium transport out via proton antiport (periplasm), encoded by WP_026368340.1.
- ATP [cytosol] + H2O [cytosol] + Zinc [cytosol] -> ADP [cytosol] + H+ [cytosol] + Phosphate [cytosol] + Zinc [periplasm]. Zinc (Zn+2) ABC transporter, efflux (periplasm) (EC 3.6.3.5), encoded by WP_034265118.1.
- Zinc [periplasm] -> Zinc [cytosol]. Zinc transport in via permease (no H+), encoded by WP_026368515.1.
- ATP [cytosol] + H2O [cytosol] + Zinc [periplasm] -> ADP [cytosol] + H+ [cytosol] + Phosphate [cytosol] + Zinc [cytosol]. Zinc (Zn+2) transport via ABC system (periplasm) (EC 3.6.3.5), encoded by WP_026368184.1 and WP_026368185.1 and WP_034264456.1.

Genes: WP_026368515.1, WP_029166489.1, WP_029165381.1, WP_029165380.1, WP_026368340.1, WP_026368184.1, WP_026368185.1, WP_034264456.1, WP_026368328.1, WP_034265118.1